# Nicotinate and nicotinamide metabolism - Desulfosporosinus meridiei
KEGG pathway dmi00760
Organism: Desulfosporosinus meridiei (Prokaryotes > Bacteria > Clostridia > Desulfosporosinus)
The steps and any description are KEGG's general ones. This genome's genes are matched to them by orthology.
Class: Metabolism > Metabolism of cofactors and vitamins

[NAD biosynthesis, aspartate => quinolinate => NAD (module M00115, complete in this genome)]
1) L-Aspartate => Iminoaspartate. L-Aspartate + Oxygen <=> Iminoaspartate + Hydrogen peroxide (R00481, EC 1.4.3.16). Catalysed by L-aspartate oxidase: Desmer_0087.
2) Iminoaspartate => Quinolinate. Quinolinate + 2 H2O + Orthophosphate <=> Iminoaspartate + Glycerone phosphate (R04292, EC 2.5.1.72). Catalysed by quinolinate synthase: Desmer_0086.
3) Quinolinate => Nicotinate D-ribonucleotide. Nicotinate D-ribonucleotide + Diphosphate + CO2 <=> Quinolinate + 5-Phospho-alpha-D-ribose 1-diphosphate (R03348, EC 2.4.2.19). Catalysed by nicotinate-nucleotide pyrophosphorylase (carboxylating): Desmer_0088.
4) Nicotinate D-ribonucleotide <=> Deamino-NAD+. ATP + Nicotinate D-ribonucleotide <=> Diphosphate + Deamino-NAD+ (R03005, EC 2.7.7.18). Catalysed by nicotinate-nucleotide adenylyltransferase: Desmer_2368, Desmer_4037.
5) Deamino-NAD+ => NAD+. ATP + Deamino-NAD+ + Ammonia <=> AMP + Diphosphate + NAD+ (R00189, EC 6.3.1.5). Catalysed by NAD+ synthase: Desmer_0299, Desmer_2369.

[Further reactions]
- Nicotinate => 6-Hydroxynicotinate. Nicotinate + NADP+ + H2O <=> 6-Hydroxynicotinate + NADPH + H+ (R01720, EC 1.17.1.5). Catalysed by nicotinate dehydrogenase large molybdopterin subunit: Desmer_1309; nicotinate dehydrogenase medium molybdopterin subunit: Desmer_1310.
- Nicotinate D-ribonucleotide <=> Nicotinate. Nicotinate D-ribonucleotide + Diphosphate + ADP + Orthophosphate <=> Nicotinate + 5-Phospho-alpha-D-ribose 1-diphosphate + ATP + H2O + H+ (R01724, EC 6.3.4.21). Catalysed by nicotinate phosphoribosyltransferase: Desmer_0298, Desmer_2367.
- Nicotinate D-ribonucleotide => Nicotinate D-ribonucleoside. Nicotinate D-ribonucleotide + H2O <=> Nicotinate D-ribonucleoside + Orthophosphate (R03346, EC 3.1.3.5). Catalysed by 5'/3'-nucleotidase: Desmer_2601.
- Nicotinate D-ribonucleoside <=> Nicotinate. Nicotinate D-ribonucleoside + Orthophosphate <=> Nicotinate + alpha-D-Ribose 1-phosphate + H+ (R02295, EC 2.4.2.1). Catalysed by purine-nucleoside phosphorylase: Desmer_1050.
- Deamino-NAD+ => Nicotinate D-ribonucleotide. Deamino-NAD+ + H2O <=> AMP + Nicotinate D-ribonucleotide (R03004, EC 3.6.1.22). Catalysed by NAD+ diphosphatase: Desmer_1944.
- NAD+ => Nicotinamide D-ribonucleotide. NAD+ + H2O <=> AMP + Nicotinamide D-ribonucleotide (R00103, EC 3.6.1.22). Catalysed by NAD+ diphosphatase: Desmer_1944.
- Nicotinamide D-ribonucleotide <=> NAD+. ATP + Nicotinamide D-ribonucleotide <=> Diphosphate + NAD+ (R00137, EC 2.7.7.18). Catalysed by nicotinate-nucleotide adenylyltransferase: Desmer_2368, Desmer_4037.
- NAD+ => NADP+. ATP + NAD+ <=> ADP + NADP+ (R00104, EC 2.7.1.23). Catalysed by NAD+ kinase: Desmer_1038.
- Nicotinamide D-ribonucleotide => Nicotinamide-beta-riboside. Nicotinamide D-ribonucleotide + H2O <=> Nicotinamide-beta-riboside + Orthophosphate (R02323, EC 3.1.3.5). Catalysed by 5'/3'-nucleotidase: Desmer_2601.
- Nicotinamide-beta-riboside <=> Nicotinamide. Nicotinamide-beta-riboside + Orthophosphate <=> Nicotinamide + alpha-D-Ribose 1-phosphate (R02294, EC 2.4.2.1). Catalysed by purine-nucleoside phosphorylase: Desmer_1050.

[Modules complete in this genome]
- NAD biosynthesis, aspartate => quinolinate => NAD (M00115)
